L-phenylalanine degradation in Micromonospora narathiwatensis

Class: Amino-acid degradation. Proteins placed by automatic annotation (unreviewed entries).

Other members. Genes: GA0070621_4410 (A0A1A9A8B7)
